Regulon: Bradi4g38941 targets
Species: Brachypodium distachyon
Database: PlantRegMap
Method: promoter motif matches that lie in conserved elements or pass the FunTFBS conservation filter

Targets with a functional binding site (FunTFBS) (262):
Bradi1g01570, Bradi1g01580, Bradi1g02306, Bradi1g02697, Bradi1g09225, Bradi1g11557, Bradi1g11805, Bradi1g12370, Bradi1g13520, Bradi1g14990, Bradi1g15000, Bradi1g16602, Bradi1g17230, Bradi1g18476, Bradi1g18600, Bradi1g20660, Bradi1g21337, Bradi1g22160, Bradi1g23030, Bradi1g25420, Bradi1g26603, Bradi1g28260, Bradi1g29435, Bradi1g30210, Bradi1g30661,
Bradi1g31010, Bradi1g31430, Bradi1g31440, Bradi1g31470, Bradi1g32410, Bradi1g33266, Bradi1g33270, Bradi1g33801, Bradi1g33850, Bradi1g34846, Bradi1g37390, Bradi1g42516, Bradi1g43087, Bradi1g43271, Bradi1g43830, Bradi1g45812, Bradi1g46410, Bradi1g46415, Bradi1g47570, Bradi1g47588, Bradi1g48278, Bradi1g48800, Bradi1g48910, Bradi1g49740, Bradi1g49750,
Bradi1g50020, Bradi1g51583, Bradi1g53567, Bradi1g55420, Bradi1g55913, Bradi1g56530, Bradi1g57520, Bradi1g58802, Bradi1g59340, Bradi1g59795, Bradi1g60045, Bradi1g61771, Bradi1g62572, Bradi1g63390, Bradi1g68607, Bradi1g70320, Bradi1g71100, Bradi1g71390, Bradi1g71760, Bradi1g72480, Bradi1g72718, Bradi1g72820, Bradi1g73960, Bradi1g74250, Bradi1g75460,
Bradi1g77560, Bradi2g00320, Bradi2g00520, Bradi2g00627, Bradi2g01102, Bradi2g01258, Bradi2g01270, Bradi2g02100, Bradi2g02930, Bradi2g03070, Bradi2g05177, Bradi2g05280, Bradi2g08540, Bradi2g08823, Bradi2g08856, Bradi2g14330, Bradi2g15870, Bradi2g16920, Bradi2g17064, Bradi2g18370, Bradi2g18650, Bradi2g18660, Bradi2g19030, Bradi2g19250, Bradi2g19572,
Bradi2g20170, Bradi2g22535, Bradi2g22840, Bradi2g22923, Bradi2g24360, Bradi2g24901, Bradi2g26190, Bradi2g26450, Bradi2g27700, Bradi2g32410, Bradi2g34102, Bradi2g35167, Bradi2g36057, Bradi2g36100, Bradi2g37120, Bradi2g38906, Bradi2g40660, Bradi2g40670, Bradi2g41140, Bradi2g42372, Bradi2g42523, Bradi2g43362, Bradi2g43670, Bradi2g45465, Bradi2g45635,
Bradi2g50056, Bradi2g53430, Bradi2g54990, Bradi2g55040, Bradi2g58277, Bradi2g58332, Bradi2g58742, Bradi2g60350, Bradi2g61835, Bradi2g61950, Bradi3g01190, Bradi3g01201, Bradi3g01577, Bradi3g02140, Bradi3g02361, Bradi3g02670, Bradi3g03810, Bradi3g05600, Bradi3g06770, Bradi3g07170, Bradi3g08880, Bradi3g08882, Bradi3g12690, Bradi3g13940, Bradi3g14165,
Bradi3g15844, Bradi3g16030, Bradi3g19060, Bradi3g19520, Bradi3g21350, Bradi3g21471, Bradi3g24710, Bradi3g27252, Bradi3g27820, Bradi3g28984, Bradi3g33470, Bradi3g33920, Bradi3g34370, Bradi3g35155, Bradi3g36437, Bradi3g36450, Bradi3g36640, Bradi3g37967, Bradi3g40392, Bradi3g40470, Bradi3g41530, Bradi3g41640, Bradi3g42600, Bradi3g45005, Bradi3g46830,
Bradi3g47265, Bradi3g48020, Bradi3g48580, Bradi3g49230, Bradi3g53130, Bradi3g54700, Bradi3g54870, Bradi3g54880, Bradi3g55690, Bradi3g57857, Bradi3g57917, Bradi3g58571, Bradi3g59510, Bradi3g60480, Bradi3g60590, Bradi4g00780, Bradi4g01620, Bradi4g02293, Bradi4g02825, Bradi4g03080, Bradi4g03121, Bradi4g03260, Bradi4g04600, Bradi4g04725, Bradi4g04730,
Bradi4g05220, Bradi4g05792, Bradi4g05810, Bradi4g06936, Bradi4g06970, Bradi4g07538, Bradi4g07637, Bradi4g07945, Bradi4g09260, Bradi4g09794, Bradi4g10130, Bradi4g10346, Bradi4g12060, Bradi4g12080, Bradi4g12610, Bradi4g14132, Bradi4g14495, Bradi4g16847, Bradi4g17308, Bradi4g21601, Bradi4g22080, Bradi4g22785, Bradi4g24378, Bradi4g26390, Bradi4g28905,
Bradi4g30240, Bradi4g32880, Bradi4g34195, Bradi4g35642, Bradi4g35920, Bradi4g36327, Bradi4g36330, Bradi4g36957, Bradi4g37470, Bradi4g37950, Bradi4g37960, Bradi4g38250, Bradi4g38591, Bradi4g39120, Bradi4g40197, Bradi4g40990, Bradi4g42126, Bradi4g43121, Bradi4g44704, Bradi4g44770, Bradi4g44826, Bradi5g00590, Bradi5g02833, Bradi5g07357, Bradi5g08220,
Bradi5g08970, Bradi5g14060, Bradi5g14070, Bradi5g17027, Bradi5g20425, Bradi5g21620, Bradi5g23210, Bradi5g24415, Bradi5g24420, Bradi5g25070, Bradi5g26812, Bradi5g26961

Targets with a motif in a conserved element (1042):
Bradi1g00210, Bradi1g00213, Bradi1g00300, Bradi1g00427, Bradi1g00678, Bradi1g00750, Bradi1g01021, Bradi1g01047, Bradi1g01160, Bradi1g01520, Bradi1g01530, Bradi1g01600, Bradi1g01890, Bradi1g02273, Bradi1g02650, Bradi1g03130, Bradi1g03270, Bradi1g03410, Bradi1g03800, Bradi1g03925, Bradi1g04245, Bradi1g04250, Bradi1g04550, Bradi1g04561, Bradi1g04660,
Bradi1g04760, Bradi1g04772, Bradi1g05550, Bradi1g05655, Bradi1g06160, Bradi1g06235, Bradi1g06425, Bradi1g06907, Bradi1g07043, Bradi1g07210, Bradi1g07350, Bradi1g07492, Bradi1g07540, Bradi1g07660, Bradi1g07780, Bradi1g07850, Bradi1g07860, Bradi1g08587, Bradi1g08597, Bradi1g09140, Bradi1g09250, Bradi1g09327, Bradi1g09455, Bradi1g09470, Bradi1g09970,
Bradi1g09980, Bradi1g09990, Bradi1g10605, Bradi1g10680, Bradi1g10720, Bradi1g11180, Bradi1g11525, Bradi1g11700, Bradi1g11740, Bradi1g13020, Bradi1g13170, Bradi1g13340, Bradi1g13460, Bradi1g14200, Bradi1g14660, Bradi1g14670, Bradi1g14690, Bradi1g15390, Bradi1g15520, Bradi1g15780, Bradi1g15820, Bradi1g15840, Bradi1g16195, Bradi1g16206, Bradi1g16590,
Bradi1g16620, Bradi1g17460, Bradi1g17510, Bradi1g17560, Bradi1g17755, Bradi1g17920, Bradi1g17970, Bradi1g18010, Bradi1g18250, Bradi1g18305, Bradi1g18310, Bradi1g18470, Bradi1g18607, Bradi1g18710, Bradi1g18720, Bradi1g18730, Bradi1g18796, Bradi1g18900, Bradi1g19110, Bradi1g19190, Bradi1g19320, Bradi1g19370, Bradi1g19702, Bradi1g19710, Bradi1g19860,
Bradi1g19870, Bradi1g19940, Bradi1g19950, Bradi1g20290, Bradi1g20570, Bradi1g20580, Bradi1g20715, Bradi1g20820, Bradi1g20830, Bradi1g20880, Bradi1g21018, Bradi1g21112, Bradi1g21555, Bradi1g21630, Bradi1g21710, Bradi1g21720, Bradi1g21907, Bradi1g22020, Bradi1g22060, Bradi1g22510, Bradi1g22525, Bradi1g23780, Bradi1g24030, Bradi1g24325, Bradi1g24406,
Bradi1g24796, Bradi1g24835, Bradi1g24870, Bradi1g24940, Bradi1g25200, Bradi1g26730, Bradi1g26733, Bradi1g26890, Bradi1g27290, Bradi1g27450, Bradi1g27460, Bradi1g27735, Bradi1g27820, Bradi1g28180, Bradi1g28200, Bradi1g28267, Bradi1g28273, Bradi1g28330, Bradi1g28770, Bradi1g30370, Bradi1g30656, Bradi1g30891, Bradi1g31411, Bradi1g31450, Bradi1g31460,
Bradi1g31987, Bradi1g32180, Bradi1g32600, Bradi1g33055, Bradi1g33210, Bradi1g33235, Bradi1g33506, Bradi1g34200, Bradi1g34398, Bradi1g34507, Bradi1g34557, Bradi1g34760, Bradi1g34838, Bradi1g34867, Bradi1g35045, Bradi1g35350, Bradi1g36000, Bradi1g36960, Bradi1g37140, Bradi1g37205, Bradi1g37562, Bradi1g37623, Bradi1g37736, Bradi1g38000, Bradi1g38210,
Bradi1g39950, Bradi1g41780, Bradi1g41930, Bradi1g42030, Bradi1g42580, Bradi1g43010, Bradi1g44270, Bradi1g45290, Bradi1g45330, Bradi1g45361, Bradi1g45695, Bradi1g45980, Bradi1g46640, Bradi1g46840, Bradi1g47450, Bradi1g47557, Bradi1g47696, Bradi1g47945, Bradi1g48020, Bradi1g48110, Bradi1g48120, Bradi1g48275, Bradi1g49020, Bradi1g49130, Bradi1g49580,
Bradi1g49670, Bradi1g49765, Bradi1g49890, Bradi1g49900, Bradi1g49997, Bradi1g50040, Bradi1g51130, Bradi1g51584, Bradi1g51586, Bradi1g51650, Bradi1g52230, Bradi1g52557, Bradi1g53347, Bradi1g53620, Bradi1g53920, Bradi1g53970, Bradi1g54200, Bradi1g54598, Bradi1g54663, Bradi1g54817, Bradi1g54940, Bradi1g55460, Bradi1g55510, Bradi1g56160, Bradi1g56190,
Bradi1g56520, Bradi1g56930, Bradi1g56960, Bradi1g57120, Bradi1g57152, Bradi1g57180, Bradi1g57190, Bradi1g57635, Bradi1g58370, Bradi1g58584, Bradi1g58680, Bradi1g58767, Bradi1g58896, Bradi1g59030, Bradi1g59170, Bradi1g59560, Bradi1g59883, Bradi1g60531, Bradi1g60540, Bradi1g60630, Bradi1g61380, Bradi1g61477, Bradi1g61740, Bradi1g62230, Bradi1g62290,
Bradi1g62360, Bradi1g62430, Bradi1g62590, Bradi1g62672, Bradi1g62800, Bradi1g63010, Bradi1g63050, Bradi1g63805, Bradi1g64127, Bradi1g64940, Bradi1g65400, Bradi1g65680, Bradi1g65725, Bradi1g65880, Bradi1g65925, Bradi1g65930, Bradi1g66040, Bradi1g66167, Bradi1g67190, Bradi1g67410, Bradi1g67467, Bradi1g67590, Bradi1g67670, Bradi1g68516, Bradi1g69320,
Bradi1g69435, Bradi1g69725, Bradi1g69800, Bradi1g70030, Bradi1g70180, Bradi1g70430, Bradi1g71090, Bradi1g71200, Bradi1g71611, Bradi1g72286, Bradi1g72320, Bradi1g72750, Bradi1g73700, Bradi1g73744, Bradi1g73748, Bradi1g73770, Bradi1g73802, Bradi1g73890, Bradi1g74070, Bradi1g74161, Bradi1g74950, Bradi1g75060, Bradi1g75200, Bradi1g75500, Bradi1g75620,
Bradi1g75960, Bradi1g75990, Bradi1g76413, Bradi1g76510, Bradi1g77179, Bradi1g77182, Bradi1g77435, Bradi1g77470, Bradi1g77505, Bradi1g77690, Bradi1g77710, Bradi1g77940, Bradi1g77997, Bradi1g78014, Bradi1g78690, Bradi2g00240, Bradi2g00245, Bradi2g00262, Bradi2g00270, Bradi2g00640, Bradi2g01511, Bradi2g01550, Bradi2g01840, Bradi2g02503, Bradi2g02730,
Bradi2g02770, Bradi2g02870, Bradi2g02940, Bradi2g03175, Bradi2g03680, Bradi2g03800, Bradi2g04000, Bradi2g04117, Bradi2g04292, Bradi2g04370, Bradi2g04390, Bradi2g04460, Bradi2g04471, Bradi2g04520, Bradi2g04631, Bradi2g04950, Bradi2g04960, Bradi2g05250, Bradi2g05320, Bradi2g05374, Bradi2g05390, Bradi2g05420, Bradi2g05705, Bradi2g05710, Bradi2g05850,
Bradi2g06000, Bradi2g06200, Bradi2g06250, Bradi2g06436, Bradi2g06450, Bradi2g06460, Bradi2g06540, Bradi2g06730, Bradi2g07100, Bradi2g07170, Bradi2g07263, Bradi2g07290, Bradi2g07293, Bradi2g07437, Bradi2g07840, Bradi2g08322, Bradi2g08690, Bradi2g08895, Bradi2g08900, Bradi2g09060, Bradi2g09145, Bradi2g09160, Bradi2g09170, Bradi2g09810, Bradi2g10040,
Bradi2g10160, Bradi2g10270, Bradi2g10400, Bradi2g10420, Bradi2g10458, Bradi2g11380, Bradi2g12140, Bradi2g12280, Bradi2g13310, Bradi2g13380, Bradi2g13523, Bradi2g13560, Bradi2g13567, Bradi2g14120, Bradi2g14260, Bradi2g14270, Bradi2g14440, Bradi2g14530, Bradi2g14840, Bradi2g14927, Bradi2g15210, Bradi2g15830, Bradi2g15950, Bradi2g15960, Bradi2g16210,
Bradi2g16223, Bradi2g16282, Bradi2g16320, Bradi2g16364, Bradi2g16402, Bradi2g16442, Bradi2g16666, Bradi2g16727, Bradi2g16780, Bradi2g16854, Bradi2g16970, Bradi2g17240, Bradi2g17350, Bradi2g17360, Bradi2g17410, Bradi2g17591, Bradi2g17760, Bradi2g17790, Bradi2g18020, Bradi2g18232, Bradi2g18280, Bradi2g18330, Bradi2g18561, Bradi2g18717, Bradi2g18860,
Bradi2g19040, Bradi2g19207, Bradi2g19500, Bradi2g19620, Bradi2g20510, Bradi2g20773, Bradi2g20893, Bradi2g21050, Bradi2g21060, Bradi2g21317, Bradi2g21473, Bradi2g21770, Bradi2g21780, Bradi2g22000, Bradi2g22360, Bradi2g22770, Bradi2g22940, Bradi2g22963, Bradi2g23207, Bradi2g23230, Bradi2g23507, Bradi2g24002, Bradi2g24390, Bradi2g24410, Bradi2g24670,
Bradi2g24780, Bradi2g24950, Bradi2g25050, Bradi2g25180, Bradi2g25372, Bradi2g25374, Bradi2g25807, Bradi2g25837, Bradi2g25940, Bradi2g26018, Bradi2g26024, Bradi2g26260, Bradi2g26455, Bradi2g26560, Bradi2g26900, Bradi2g27007, Bradi2g27840, Bradi2g28390, Bradi2g30590, Bradi2g31230, Bradi2g31576, Bradi2g33630, Bradi2g34156, Bradi2g34159, Bradi2g34501,
Bradi2g34580, Bradi2g34717, Bradi2g34750, Bradi2g35100, Bradi2g35110, Bradi2g35401, Bradi2g35680, Bradi2g35760, Bradi2g35807, Bradi2g36020, Bradi2g36360, Bradi2g36460, Bradi2g36526, Bradi2g36557, Bradi2g36687, Bradi2g36760, Bradi2g36840, Bradi2g37100, Bradi2g37111, Bradi2g37410, Bradi2g37420, Bradi2g37641, Bradi2g37810, Bradi2g37930, Bradi2g38481,
Bradi2g38737, Bradi2g38910, Bradi2g38938, Bradi2g39160, Bradi2g39695, Bradi2g40046, Bradi2g40600, Bradi2g40677, Bradi2g41027, Bradi2g41150, Bradi2g41210, Bradi2g41240, Bradi2g41495, Bradi2g41915, Bradi2g42210, Bradi2g42471, Bradi2g42875, Bradi2g43350, Bradi2g43760, Bradi2g43890, Bradi2g44260, Bradi2g44286, Bradi2g44900, Bradi2g45330, Bradi2g45590,
Bradi2g45710, Bradi2g45961, Bradi2g46120, Bradi2g46250, Bradi2g46390, Bradi2g46395, Bradi2g46720, Bradi2g46780, Bradi2g46840, Bradi2g47250, Bradi2g47690, Bradi2g47987, Bradi2g48030, Bradi2g48220, Bradi2g48355, Bradi2g48500, Bradi2g48960, Bradi2g49310, Bradi2g49361, Bradi2g49520, Bradi2g49720, Bradi2g49727, Bradi2g49777, Bradi2g50130, Bradi2g50136,
Bradi2g50610, Bradi2g50670, Bradi2g50680, Bradi2g50840, Bradi2g50860, Bradi2g50973, Bradi2g51320, Bradi2g51510, Bradi2g51670, Bradi2g52026, Bradi2g52030, Bradi2g52250, Bradi2g52300, Bradi2g52362, Bradi2g52375, Bradi2g52777, Bradi2g52790, Bradi2g52920, Bradi2g53050, Bradi2g53100, Bradi2g53170, Bradi2g53210, Bradi2g53220, Bradi2g53377, Bradi2g53530,
Bradi2g53650, Bradi2g53760, Bradi2g53930, Bradi2g54030, Bradi2g54910, Bradi2g55140, Bradi2g55292, Bradi2g55320, Bradi2g55360, Bradi2g55710, Bradi2g55770, Bradi2g55807, Bradi2g55892, Bradi2g55910, Bradi2g56470, Bradi2g56510, Bradi2g56792, Bradi2g56990, Bradi2g57470, Bradi2g57580, Bradi2g57630, Bradi2g57697, Bradi2g57952, Bradi2g58241, Bradi2g58390,
Bradi2g58420, Bradi2g58480, Bradi2g58500, Bradi2g58710, Bradi2g58912, Bradi2g59335, Bradi2g59460, Bradi2g60110, Bradi2g60143, Bradi2g60400, Bradi2g60800, Bradi2g60810, Bradi2g60926, Bradi2g61065, Bradi2g61300, Bradi2g61330, Bradi2g61387, Bradi2g61480, Bradi2g61500, Bradi2g61540, Bradi2g61631, Bradi2g61717, Bradi2g61740, Bradi2g61810, Bradi2g61875,
Bradi2g61965, Bradi2g61970, Bradi2g62110, Bradi2g62270, Bradi2g62460, Bradi2g62760, Bradi3g00407, Bradi3g00420, Bradi3g00430, Bradi3g00640, Bradi3g00840, Bradi3g01087, Bradi3g01240, Bradi3g01667, Bradi3g01817, Bradi3g01980, Bradi3g02232, Bradi3g02240, Bradi3g02487, Bradi3g03080, Bradi3g03140, Bradi3g03270, Bradi3g03280, Bradi3g03680, Bradi3g03690,
Bradi3g03880, Bradi3g03886, Bradi3g04015, Bradi3g04130, Bradi3g04480, Bradi3g05920, Bradi3g06280, Bradi3g06680, Bradi3g06860, Bradi3g07510, Bradi3g07630, Bradi3g08715, Bradi3g09330, Bradi3g10105, Bradi3g11130, Bradi3g11596, Bradi3g12565, Bradi3g12710, Bradi3g12720, Bradi3g12950, Bradi3g12980, Bradi3g12990, Bradi3g13090, Bradi3g13110, Bradi3g13540,
Bradi3g13580, Bradi3g13585, Bradi3g13615, Bradi3g13715, Bradi3g13800, Bradi3g13810, Bradi3g14270, Bradi3g14340, Bradi3g14412, Bradi3g15490, Bradi3g15530, Bradi3g15535, Bradi3g15570, Bradi3g15905, Bradi3g15920, Bradi3g16427, Bradi3g17640, Bradi3g17960, Bradi3g18061, Bradi3g18232, Bradi3g18440, Bradi3g19070, Bradi3g19077, Bradi3g19530, Bradi3g19861,
Bradi3g19960, Bradi3g20590, Bradi3g20610, Bradi3g20818, Bradi3g21050, Bradi3g21500, Bradi3g21630, Bradi3g22550, Bradi3g22733, Bradi3g23310, Bradi3g23320, Bradi3g24667, Bradi3g24960, Bradi3g26377, Bradi3g26680, Bradi3g26944, Bradi3g26980, Bradi3g27081, Bradi3g27370, Bradi3g27390, Bradi3g27420, Bradi3g27660, Bradi3g28220, Bradi3g28598, Bradi3g28890,
Bradi3g29060, Bradi3g29070, Bradi3g29181, Bradi3g29504, Bradi3g29740, Bradi3g29890, Bradi3g30156, Bradi3g30165, Bradi3g30210, Bradi3g30440, Bradi3g30660, Bradi3g30680, Bradi3g30690, Bradi3g31115, Bradi3g32080, Bradi3g32441, Bradi3g32931, Bradi3g33100, Bradi3g33350, Bradi3g33365, Bradi3g33377, Bradi3g33390, Bradi3g33490, Bradi3g33570, Bradi3g34375,
Bradi3g34510, Bradi3g34580, Bradi3g36520, Bradi3g36577, Bradi3g36960, Bradi3g37060, Bradi3g37580, Bradi3g37840, Bradi3g37900, Bradi3g38430, Bradi3g40382, Bradi3g40395, Bradi3g41190, Bradi3g41230, Bradi3g41460, Bradi3g41590, Bradi3g41834, Bradi3g41840, Bradi3g41850, Bradi3g42080, Bradi3g42390, Bradi3g42440, Bradi3g42720, Bradi3g42860, Bradi3g42869,
Bradi3g43192, Bradi3g43195, Bradi3g44120, Bradi3g44130, Bradi3g44590, Bradi3g45450, Bradi3g45900, Bradi3g45977, Bradi3g46130, Bradi3g46470, Bradi3g46570, Bradi3g46980, Bradi3g47510, Bradi3g47570, Bradi3g47880, Bradi3g48097, Bradi3g48110, Bradi3g48870, Bradi3g48950, Bradi3g48960, Bradi3g49197, Bradi3g49467, Bradi3g49480, Bradi3g49500, Bradi3g50497,
Bradi3g51437, Bradi3g51577, Bradi3g52000, Bradi3g52470, Bradi3g52760, Bradi3g53030, Bradi3g53120, Bradi3g53450, Bradi3g53490, Bradi3g53720, Bradi3g53760, Bradi3g54090, Bradi3g54475, Bradi3g54495, Bradi3g54500, Bradi3g54710, Bradi3g55080, Bradi3g55130, Bradi3g55160, Bradi3g55170, Bradi3g55520, Bradi3g55805, Bradi3g56801, Bradi3g57260, Bradi3g57425,
Bradi3g57657, Bradi3g57807, Bradi3g59147, Bradi3g59160, Bradi3g59650, Bradi3g59790, Bradi3g59795, Bradi3g59800, Bradi3g60027, Bradi3g60483, Bradi3g60628, Bradi3g60640, Bradi3g60710, Bradi3g60720, Bradi4g00450, Bradi4g00497, Bradi4g00510, Bradi4g00590, Bradi4g00720, Bradi4g01290, Bradi4g01800, Bradi4g02240, Bradi4g02430, Bradi4g02580, Bradi4g02660,
Bradi4g02690, Bradi4g02700, Bradi4g02760, Bradi4g02940, Bradi4g03097, Bradi4g03107, Bradi4g03114, Bradi4g03810, Bradi4g03820, Bradi4g04220, Bradi4g04290, Bradi4g04315, Bradi4g04540, Bradi4g04560, Bradi4g05317, Bradi4g05469, Bradi4g05560, Bradi4g05570, Bradi4g05600, Bradi4g05690, Bradi4g06017, Bradi4g06047, Bradi4g06060, Bradi4g06376, Bradi4g06650,
Bradi4g06655, Bradi4g06710, Bradi4g06790, Bradi4g06960, Bradi4g07197, Bradi4g07390, Bradi4g07534, Bradi4g08400, Bradi4g09110, Bradi4g09115, Bradi4g10101, Bradi4g10280, Bradi4g10686, Bradi4g11470, Bradi4g12087, Bradi4g13420, Bradi4g13431, Bradi4g13525, Bradi4g13640, Bradi4g13740, Bradi4g13750, Bradi4g13798, Bradi4g13836, Bradi4g14097, Bradi4g14584,
Bradi4g14881, Bradi4g16230, Bradi4g17460, Bradi4g19110, Bradi4g19947, Bradi4g20520, Bradi4g20542, Bradi4g20547, Bradi4g23040, Bradi4g23696, Bradi4g24630, Bradi4g25717, Bradi4g25990, Bradi4g26342, Bradi4g26560, Bradi4g26655, Bradi4g26770, Bradi4g26776, Bradi4g28425, Bradi4g28850, Bradi4g28874, Bradi4g28877, Bradi4g28910, Bradi4g28930, Bradi4g28940,
Bradi4g29370, Bradi4g29920, Bradi4g30017, Bradi4g30030, Bradi4g30140, Bradi4g30160, Bradi4g31508, Bradi4g31630, Bradi4g32010, Bradi4g32090, Bradi4g32720, Bradi4g32751, Bradi4g32840, Bradi4g32870, Bradi4g33260, Bradi4g33315, Bradi4g33323, Bradi4g33500, Bradi4g33830, Bradi4g33930, Bradi4g34637, Bradi4g34656, Bradi4g35110, Bradi4g35530, Bradi4g35590,
Bradi4g35690, Bradi4g35740, Bradi4g36020, Bradi4g36507, Bradi4g36796, Bradi4g37160, Bradi4g37195, Bradi4g37580, Bradi4g37590, Bradi4g37930, Bradi4g38270, Bradi4g38580, Bradi4g38770, Bradi4g39381, Bradi4g39987, Bradi4g40550, Bradi4g40560, Bradi4g41021, Bradi4g41070, Bradi4g41180, Bradi4g41527, Bradi4g41597, Bradi4g41610, Bradi4g41900, Bradi4g41936,
Bradi4g42040, Bradi4g42210, Bradi4g42330, Bradi4g42790, Bradi4g43517, Bradi4g43950, Bradi4g43980, Bradi4g44325, Bradi4g44490, Bradi4g44832, Bradi4g45254, Bradi4g45380, Bradi5g00478, Bradi5g01880, Bradi5g02300, Bradi5g02322, Bradi5g02340, Bradi5g02930, Bradi5g02940, Bradi5g03086, Bradi5g03244, Bradi5g07300, Bradi5g08320, Bradi5g09230, Bradi5g09430,
Bradi5g10170, Bradi5g10390, Bradi5g10404, Bradi5g10416, Bradi5g10630, Bradi5g11740, Bradi5g11810, Bradi5g12055, Bradi5g12395, Bradi5g12820, Bradi5g13029, Bradi5g13435, Bradi5g13790, Bradi5g13800, Bradi5g13870, Bradi5g13880, Bradi5g15167, Bradi5g15705, Bradi5g16250, Bradi5g16330, Bradi5g16530, Bradi5g16625, Bradi5g17572, Bradi5g17680, Bradi5g18680,
Bradi5g19840, Bradi5g20040, Bradi5g20210, Bradi5g20330, Bradi5g20810, Bradi5g20840, Bradi5g20900, Bradi5g21080, Bradi5g21850, Bradi5g23330, Bradi5g23380, Bradi5g23667, Bradi5g25291, Bradi5g25467, Bradi5g26070, Bradi5g26223, Bradi5g27053
